Organism: Corallococcus exercitus. Proteins placed by automatic annotation (unreviewed entries).

Member: phosphoenolpyruvate carboxykinase (GTP) (EC 4.1.1.32). Genes: pckG (HMI49_24170, A0A7Y4NSY5)
  oxaloacetate + GTP = phosphoenolpyruvate + GDP + CO2 [RHEA:10388]
Member: pyruvate, water dikinase (EC 2.7.9.2). Genes: ppsA (HMI49_13345, A0A7Y4KI22)
  pyruvate + ATP + H2O = phosphoenolpyruvate + AMP + phosphate + 2 H(+) [RHEA:11364]
Member: glucose-6-phosphate isomerase (EC 5.3.1.9). Genes: pgi (HMI49_05690, A0A7Y4KHA3)
  alpha-D-glucose 6-phosphate = beta-D-fructose 6-phosphate [RHEA:11816]
Member: triose-phosphate isomerase (EC 5.3.1.1). Genes: tpiA (HMI49_27150, A0A7Y4NTH4)
  D-glyceraldehyde 3-phosphate = dihydroxyacetone phosphate [RHEA:18585]

Pathway: gluconeogenesis (carbohydrate biosynthesis) in Corallococcus exercitus.
